# Alanine, aspartate and glutamate metabolism - Corallococcus coralloides
KEGG pathway ccx00250
Organism: Corallococcus coralloides (Prokaryotes > Bacteria > Myxococcota > Corallococcus)
Genes are placed on KEGG's reference pathway by orthology. The organism may not use every step.
Class: Metabolism > Amino acid metabolism

[Reactions]
- Succinate semialdehyde => Succinate. Succinate semialdehyde + NAD+ + H2O <=> Succinate + NADH + H+ (R00713, EC 1.2.1.16). Catalysed by succinate-semialdehyde dehydrogenase / glutarate-semialdehyde dehydrogenase: gabD1 (COCOR_00520).
- Succinate semialdehyde => Succinate. Succinate semialdehyde + NADP+ + H2O <=> Succinate + NADPH + H+ (R00714, EC 1.2.1.16, 1.2.1.79). Catalysed by succinate-semialdehyde dehydrogenase / glutarate-semialdehyde dehydrogenase: gabD1.
- L-Glutamate <=> Ammonia + 2-Oxoglutarate. L-Glutamate + NAD+ + H2O <=> 2-Oxoglutarate + Ammonia + NADH + H+ (R00243, EC 1.4.1.3). Catalysed by glutamate dehydrogenase (NAD(P)+): gdhA1 (COCOR_03572), gdhA (COCOR_06398).
- L-Glutamate <=> Ammonia + 2-Oxoglutarate. L-Glutamate + NADP+ + H2O <=> 2-Oxoglutarate + Ammonia + NADPH + H+ (R00248, EC 1.4.1.13, 1.4.1.3). Catalysed by glutamate dehydrogenase (NAD(P)+): gdhA1, gdhA; glutamate synthase (NADPH) large chain: gltB1 (COCOR_00944); glutamate synthase (NADPH) small chain: gltB (COCOR_00943).
- L-Glutamine + 2-Oxoglutarate => L-Glutamate. 2 L-Glutamate + NADP+ <=> L-Glutamine + 2-Oxoglutarate + NADPH + H+ (R00114, EC 1.4.1.13). Catalysed by glutamate synthase (NADPH) large chain: gltB1; glutamate synthase (NADPH) small chain: gltB.
- L-Glutamate => L-Glutamine. ATP + L-Glutamate + Ammonia <=> ADP + Orthophosphate + L-Glutamine (R00253, EC 6.3.1.2). Catalysed by glutamine synthetase: glnA (COCOR_00825), glnA1 (COCOR_06120).
- L-Glutamine => Ammonia + L-Glutamate. L-Glutamine + H2O <=> L-Glutamate + Ammonia (R00256, EC 3.5.1.2, 6.3.5.5). Catalysed by glutaminase: glsA2 (COCOR_03648), glsA (COCOR_04053); carbamoyl-phosphate synthase large subunit: carB (COCOR_03257); carbamoyl-phosphate synthase small subunit: carA (COCOR_04530).
- L-Glutamine => Carbamoyl phosphate. 2 ATP + L-Glutamine + HCO3- + H2O <=> 2 ADP + Orthophosphate + L-Glutamate + Carbamoyl phosphate (R00575, EC 6.3.5.5). Catalysed by carbamoyl-phosphate synthase large subunit: carB; carbamoyl-phosphate synthase small subunit: carA.
- L-Glutamine => D-Glucosamine 6-phosphate. L-Glutamine + D-Fructose 6-phosphate <=> L-Glutamate + D-Glucosamine 6-phosphate (R00768, EC 2.6.1.16). Catalysed by glutamine---fructose-6-phosphate transaminase (isomerizing): glmS1 (COCOR_01145), glmS (COCOR_01272).
- L-Glutamine => 5-Phosphoribosylamine. 5-Phosphoribosylamine + Diphosphate + L-Glutamate <=> L-Glutamine + 5-Phospho-alpha-D-ribose 1-diphosphate + H2O (R01072, EC 2.4.2.14). Catalysed by amidophosphoribosyltransferase: purF (COCOR_01049).
- (S)-1-Pyrroline-5-carboxylate <=> L-Glutamate. (S)-1-Pyrroline-5-carboxylate + NAD+ + 2 H2O <=> L-Glutamate + NADH + H+ (R00707, EC 1.2.1.88). Catalysed by 1-pyrroline-5-carboxylate dehydrogenase: pruA (COCOR_06415).
- (S)-1-Pyrroline-5-carboxylate <=> L-Glutamate. (S)-1-Pyrroline-5-carboxylate + NADP+ + 2 H2O <=> L-Glutamate + NADPH + H+ (R00708, EC 1.2.1.88). Catalysed by 1-pyrroline-5-carboxylate dehydrogenase: pruA.
- Pyruvate => L-Alanine. L-Alanine + NAD+ + H2O <=> Pyruvate + Ammonia + NADH + H+ (R00396, EC 1.4.1.1). Catalysed by alanine dehydrogenase: ald (COCOR_03828); alanine dehydrogenase: ocd (COCOR_05028).
- L-Alanine => Pyruvate. L-Alanine + Glyoxylate <=> Pyruvate + Glycine (R00369, EC 2.6.1.44). Catalysed by alanine-glyoxylate transaminase / serine-glyoxylate transaminase / serine-pyruvate transaminase: COCOR_07788.
- L-Aspartate <=> Oxaloacetate. L-Aspartate + 2-Oxoglutarate <=> Oxaloacetate + L-Glutamate (R00355, EC 2.6.1.1). Catalysed by aspartate aminotransferase: aatB (COCOR_00470), aatA (COCOR_03253).
- L-Aspartate => Oxaloacetate. L-Aspartate + H2O + Oxygen <=> Oxaloacetate + Ammonia + Hydrogen peroxide (R00357, EC 1.4.3.16). Catalysed by L-aspartate oxidase: nadB (COCOR_04833).
- L-Aspartate => L-Alanine. L-Aspartate <=> L-Alanine + CO2 (R00397, EC 4.1.1.12). Catalysed by aspartate 4-decarboxylase: COCOR_02790.
- L-Asparagine => L-Aspartate. L-Asparagine + H2O <=> L-Aspartate + Ammonia (R00485, EC 3.5.1.1). Catalysed by L-asparaginase: ansB (COCOR_01787), ansA (COCOR_02310); L-asparaginase / beta-aspartyl-peptidase: iaaA (COCOR_01115).
- L-Aspartate => Fumarate. L-Aspartate <=> Fumarate + Ammonia (R00490, EC 4.3.1.1). Catalysed by aspartate ammonia-lyase: aspA (COCOR_01783).
- L-Aspartate <=> L-Asparagine. ATP + L-Aspartate + L-Glutamine + H2O <=> AMP + Diphosphate + L-Asparagine + L-Glutamate (R00578, EC 6.3.5.4). Catalysed by asparagine synthase (glutamine-hydrolysing): COCOR_01857, asnB (COCOR_05269), COCOR_07743.
- L-Aspartate => N6-(1,2-Dicarboxyethyl)-AMP. GTP + IMP + L-Aspartate <=> GDP + Orthophosphate + N6-(1,2-Dicarboxyethyl)-AMP (R01135, EC 6.3.4.4). Catalysed by adenylosuccinate synthase: purA (COCOR_05424).
- N6-(1,2-Dicarboxyethyl)-AMP => Fumarate. N6-(1,2-Dicarboxyethyl)-AMP <=> Fumarate + AMP (R01083, EC 4.3.2.2). Catalysed by adenylosuccinate lyase: purB (COCOR_06012).
- L-Aspartate => N-Carbamoyl-L-aspartate. Carbamoyl phosphate + L-Aspartate <=> Orthophosphate + N-Carbamoyl-L-aspartate (R01397, EC 2.1.3.2). Catalysed by aspartate carbamoyltransferase catalytic subunit: pyrB (COCOR_04532).
- L-Aspartate => N-(L-Arginino)succinate. ATP + L-Citrulline + L-Aspartate <=> AMP + Diphosphate + N-(L-Arginino)succinate (R01954, EC 6.3.4.5). Catalysed by argininosuccinate synthase: argG (COCOR_02386).
- N-(L-Arginino)succinate => Fumarate. N-(L-Arginino)succinate <=> Fumarate + L-Arginine (R01086, EC 4.3.2.1). Catalysed by argininosuccinate lyase: argH (COCOR_02387).

[Compounds on the reference map, across all species]
Ammonia; Pyruvate; L-Glutamate; 2-Oxoglutarate; Oxaloacetate; L-Alanine; Succinate; L-Aspartate; L-Glutamine; Fumarate; L-Asparagine; Citrate; Carbamoyl phosphate; Succinate semialdehyde; 4-Aminobutanoate; D-Glucosamine 6-phosphate; D-Aspartate; N-Carbamoyl-L-aspartate; 2-Oxoglutaramate; N-Acetyl-L-aspartate; 2-Oxosuccinamate; 5-Phosphoribosylamine; N-(L-Arginino)succinate; N6-(1,2-Dicarboxyethyl)-AMP; (S)-1-Pyrroline-5-carboxylate; N-Acetylaspartylglutamate; beta-Citryl-L-glutamate; N-Acetylaspartylglutamylglutamate

[Related pathways]
- Glycolysis / Gluconeogenesis; Citrate cycle (TCA cycle); Arginine biosynthesis; Purine metabolism; Pyrimidine metabolism; Glycine, serine and threonine metabolism; Monobactam biosynthesis; Lysine biosynthesis; Arginine and proline metabolism; Histidine metabolism; beta-Alanine metabolism; Cyanoamino acid metabolism; D-Amino acid metabolism; Glutathione metabolism; Amino sugar and nucleotide sugar metabolism; Pyruvate metabolism; Glyoxylate and dicarboxylate metabolism; Butanoate metabolism; C5-Branched dibasic acid metabolism; Nicotinate and nicotinamide metabolism; Pantothenate and CoA biosynthesis; Porphyrin metabolism; Nitrogen metabolism
